N-acetylneuraminate degradation in Brachybacterium avium

Class: Amino-sugar metabolism. Proteins placed by automatic annotation (unreviewed entries).

Sub-pathway: D-fructose 6-phosphate from N-acetylneuraminate
Step 3 of 5: N-acylglucosamine-6-phosphate 2-epimerase (EC 5.1.3.9). Genes: nanE (CFK39_12085, A0A220UEQ8)
  an N-acyl-D-glucosamine 6-phosphate = an N-acyl-D-mannosamine 6-phosphate [RHEA:23932]
Step 5 of 5: glucosamine-6-phosphate deaminase (EC 3.5.99.6). Genes: nagB (CFK39_14670, A0A220UF67)
  alpha-D-glucosamine 6-phosphate + H2O = beta-D-fructose 6-phosphate + NH4(+) [RHEA:12172]
